tRNA modification in Salinibacter ruber M8

Genome GCF_000090405.2 (Other_Bacteria); 24 of 67 orthologous groups present.

- DusA, tRNA-dihydrouridine synthase (COG0042; EC 1.3.1.91): SRM_RS14045 (WP_231847179.1, 379 aa)
- MiaA, tRNA A37 N6-isopentenylltransferase MiaA (COG0324; EC 2.5.1.75): SRM_RS08740 (WP_231847061.1, 331 aa)
- MiaB, tRNA A37 methylthiotransferase MiaB (COG0621; EC 2.8.4.3): SRM_RS14320 (WP_043552700.1, 503 aa)
- TsaB, tRNA A37 threonylcarbamoyladenosine modification protein TsaB (COG1214): SRM_RS06965 (WP_013061686.1, 233 aa)
- TsaC, tRNA A37 threonylcarbamoyladenosine synthetase subunit TsaC/SUA5/YrdC (COG0009; EC 2.7.7.87): SRM_RS09255 (WP_043552347.1, 315 aa)
- TsaD, tRNA A37 threonylcarbamoyltransferase TsaD (COG0533; EC 2.3.1.234): SRM_RS14160 (WP_043552679.1, 334 aa)
- TsaE, tRNA A37 threonylcarbamoyladenosine biosynthesis protein TsaE (COG0802): SRM_RS13515 (WP_013062618.1, 163 aa)
- TrmD, tRNA G37 N-methylase TrmD (COG0336; EC 2.1.1.228): SRM_RS09420 (WP_013062103.1, 241 aa)
- MnmA, tRNA U34 2-thiouridine synthase MnmA/TrmU, contains the PP-loop ATPase domain (COG0482; EC 2.8.1.13): SRM_RS13900 (WP_013062680.1, 383 aa)
- MnmE, tRNA U34 5-carboxymethylaminomethyl modifying GTPase MnmE/TrmE (COG0486): SRM_RS01020 (WP_013060554.1, 461 aa)
- MnmG, tRNA U34 5-carboxymethylaminomethyl modifying enzyme MnmG/GidA (COG0445): SRM_RS01045 (WP_013060558.1, 664 aa)
- PcnB, tRNA nucleotidyltransferase/poly(A) polymerase (COG0617; EC 2.7.7.72): SRM_RS13600 (WP_013062632.1, 562 aa)
- QueA, S-adenosylmethionine:tRNA-ribosyltransferase-isomerase (queuine synthetase) (COG0809; EC 2.4.99.17): SRM_RS09550 (WP_011404398.1, 349 aa)
- QueD, 6-pyruvoyl-tetrahydropterin synthase (COG0720; EC 4.1.2.50): SRM_RS08795 (WP_013062001.1, 123 aa), SRM_RS15425 (WP_011405497.1, 137 aa)
- SpoU, tRNA G18 (ribose-2'-O)-methylase SpoU (COG0566; EC 2.1.1.34): SRM_RS03435 (WP_013061029.1, 262 aa), SRM_RS05655 (WP_013061476.1, 258 aa), SRM_RS08550 (WP_011404211.1, 253 aa), SRM_RS10300 (WP_011404532.1, 187 aa)
- TadA, tRNA(Arg) A34 adenosine deaminase TadA (COG0590; EC 3.5.4.33): SRM_RS07870 (WP_173387043.1, 157 aa), SRM_RS14040 (WP_013062708.1, 158 aa)
- RluF, tRNA(Tyr)-35 pseudouridylate synthase RluF (COG1187): SRM_RS08720 (WP_043552304.1, 249 aa)
- TilS, tRNA(Ile)-lysidine synthase TilS/MesJ or tRNA-C32 2-thiocytidine synthase TtcA (COG0037; EC 6.3.4.19;EC 2.8.1.-): SRM_RS09860 (WP_013062169.1, 468 aa)
- Trm4, tRNA-C34 or C48 C5-methylase Trm4/Trm9 (COG0144; EC:2.1.1.229;EC 2.1.1.-): SRM_RS05670 (WP_013061479.1, 448 aa)
- CmoM, tRNA-U34 5-carboxymethoxyuridine methylase CmoM (COG2227; EC:2.1.1.-): SRM_RS03675 (WP_043551906.1, 285 aa), SRM_RS06270 (WP_011403756.1, 297 aa), SRM_RS10050 (WP_013062196.1, 190 aa), SRM_RS11315 (WP_231847111.1, 206 aa), SRM_RS16075 (WP_013062633.1, 244 aa)
- TapT, tRNA-U47 aminocarboxypropyltransferase TapT (COG1187; EC:2.5.1.25): SRM_RS08720 (WP_043552304.1, 249 aa)
- TrmR, tRNA 5-hydroxyU34 O-methylase TrmR/YrrM (COG4122; EC 2.1.1.-): SRM_RS13500 (WP_043552607.1, 220 aa)
- Trm14, tRNA-G6 N2-methylase Trm14 (COG0116; EC 2.1.1.256): SRM_RS15555 (WP_013062950.1, 369 aa)
- TruA, tRNA-U38,U39,U40 pseudouridine synthase TruA (COG0101; EC 5.4.99.12): SRM_RS04535 (WP_013061270.1, 265 aa)
Not found in this genome: MiaE (COG4445), TcdA (COG1179), Bud32 (COG3642), Pcc1 (COG2892), Trm11 (COG1041), TrmB (COG0220), MnmC (COG4121), QueC (COG0603), QueE (COG0602), QueFC (COG0780), QueG (COG1600), CCA1 (COG1746), Cgi121 (COG1617), Gcd14 (COG2519), Pus10 (COG1258), SEN2 (COG1676), SelU (COG2603), Tan1 (COG1818), Tgt (COG0343), Thg1 (COG4021), TiaS (COG1571), TmcA (COG1444), TmcAL (COG1323), Trl1 (COG5324), Trm5 (COG2520), Trm7 (COG0293), TrmA (COG2265), TrmFO (COG1206), TrmJ (COG0565), Dcm (COG0270), CmoB (COG0500), TrmK (COG2384), TrmL (COG0219), TrmN6 (COG4123), TrmO (COG1720), TrmY (COG1901), Trm1 (COG1867), Trm10 (COG2419), TruB (COG0130), TruD (COG0585), Tyw1 (COG0731), Tyw3 (COG1590),  (COG2117)
